A KEGG organism pathway
Organism: Nocardia otitidiscaviarum (Prokaryotes > Bacteria > Actinomycetota > Nocardia)
Genes are placed on KEGG's reference pathway by orthology. The organism may not use every step.

## Genes
* FOH10_14815: arginase family protein [K01476; EC 3.5.3.1]
* FOH10_19075: type III PLP-dependent enzyme [K01581; EC 4.1.1.17]

Name of this pathway: Efferocytosis - Nocardia otitidiscaviarum
KEGG pathway nod04148
Class: Cellular Processes > Transport and catabolism
